Glycolate biosynthesis in Comamonas flocculans

Class: Organic acid metabolism. Proteins placed by automatic annotation (unreviewed entries).

Sub-pathway: glycolate from 2-phosphoglycolate
Step 1 of 1: phosphoglycolate phosphatase (EC 3.1.3.18). Genes: gph (FOZ74_08760, A0A5B8RY34)
  2-phosphoglycolate + H2O = glycolate + phosphate [RHEA:14369]
